Organism: Kosakonia oryzendophytica. Proteins placed by automatic annotation (unreviewed entries).

Member: N-acetylglucosamine kinase (EC 2.7.1.59). Genes: nagK (GA0061071_11011, A0A1C4D229)
  N-acetyl-D-glucosamine + ATP = N-acetyl-D-glucosamine 6-phosphate + ADP + H(+) [RHEA:17417]
Member: anhydro-N-acetylmuramic acid kinase (EC 2.7.1.170). Genes: anmK (GA0061071_1093, A0A1C4CUT1)
  1,6-anhydro-N-acetyl-beta-muramate + ATP + H2O = N-acetyl-D-muramate 6-phosphate + ADP + H(+) [RHEA:24952]
Member: N-acetylmuramic acid 6-phosphate etherase (EC 4.2.1.126). Genes: murQ (GA0061071_102337, A0A1C4A1M3)
  N-acetyl-D-muramate 6-phosphate + H2O = N-acetyl-D-glucosamine 6-phosphate + (R)-lactate [RHEA:26410]
Member: UDP-N-acetylmuramate L-alanyl-gamma-D-glutamyl-meso-2,6-diaminoheptanedioate ligase (EC 6.3.2.45). Genes: mpl (GA0061071_102238, A0A1C3ZXG5)
  UDP-N-acetyl-alpha-D-muramate + L-alanyl-gamma-D-glutamyl-meso-2,6-diaminopimelate + ATP = UDP-N-acetyl-alpha-D-muramoyl-L-alanyl-gamma-D-glutamyl-meso-2,6-diaminopimelate + ADP + phosphate + H(+) [RHEA:29563]
Other members. Genes: nagZ (GA0061071_11024, A0A1C4D2N7)

Pathway: peptidoglycan recycling (cell wall biogenesis) in Kosakonia oryzendophytica.
